Organism: Pseudonocardia cypriaca. Proteins placed by automatic annotation (unreviewed entries).

Member: phenylacetate--CoA ligase (EC 6.2.1.30). Genes: FB388_3508 (A0A543GJ48)
  2-phenylacetate + ATP + CoA = phenylacetyl-CoA + AMP + diphosphate [RHEA:20956]

Pathway: phenylacetate degradation (aromatic compound metabolism) in Pseudonocardia cypriaca.
